Organism: Haloarcula taiwanensis. Proteins placed by automatic annotation (unreviewed entries).

Sub-pathway: L-lysine from L-alpha-aminoadipate (Thermus route)
Step 2 of 5: [amino-group carrier protein]-L-2-aminoadipate 6-kinase (EC 2.7.2.17); [amino-group carrier protein]-L-glutamate 6-kinase (EC 2.7.2.19). Genes: lysZ (BVU17_14995, A0A2H5A203)
  [amino-group carrier protein]-C-terminal-N-(1,4-dicarboxybutan-1-yl)-L-glutamine + ATP = [amino-group carrier protein]-C-terminal-N-(1-carboxy-5-phosphooxy-5-oxopentan-1-yl)-L-glutamine + ADP [RHEA:41944]
  [amino-group carrier protein]-C-terminal-gamma-(L-glutamyl)-L-glutamate + ATP = [amino-group carrier protein]-C-terminal-gamma-(5-phospho-L-glutamyl)-L-glutamate + ADP [RHEA:52632]
Step 3 of 5: [amino-group carrier protein]-6-phospho-L-2-aminoadipate reductase (EC 1.2.1.103); [amino-group carrier protein]-5-phospho-L-glutamate reductase (EC 1.2.1.106). Genes: lysY (BVU17_15000, A0A2H5A1Z7)
  [amino-group carrier protein]-C-terminal-N-(1-carboxy-5-oxopentan-1-yl)-L-glutamine + phosphate + NADP(+) = [amino-group carrier protein]-C-terminal-N-(1-carboxy-5-phosphooxy-5-oxopentan-1-yl)-L-glutamine + NADPH + H(+) [RHEA:41948]
  [amino-group carrier protein]-C-terminal-gamma-(L-glutamyl-5-semialdehyde)-L-glutamate + phosphate + NADP(+) = [amino-group carrier protein]-C-terminal-gamma-(5-phospho-L-glutamyl)-L-glutamate + NADPH + H(+) [RHEA:52668]
Step 4 of 5: [amino group carrier protein]-gamma-(L-lysyl)-L-glutamate aminotransferase (EC 2.6.1.118); [amino-group carrier protein]-gamma-(L-ornithyl)-L-glutamate aminotransferase (EC 2.6.1.124). Genes: lysJ (BVU17_14990, A0A2H5A258)
  [amino-group carrier protein]-C-terminal-gamma-(L-lysyl)-L-glutamate + 2-oxoglutarate = [amino-group carrier protein]-C-terminal-N-(1-carboxy-5-oxopentan-1-yl)-L-glutamine + L-glutamate [RHEA:41952]
  [amino-group carrier protein]-C-terminal-gamma-(L-ornithyl)-L-glutamate + 2-oxoglutarate = [amino-group carrier protein]-C-terminal-gamma-(L-glutamyl-5-semialdehyde)-L-glutamate + L-glutamate [RHEA:52672]
Step 5 of 5: [amino group carrier protein]-lysine hydrolase (EC 3.5.1.130); [amino group carrier protein]-ornithine hydrolase (EC 3.5.1.132). Genes: lysK (BVU17_14985, A0A2H5A1Z4)
  [amino-group carrier protein]-C-terminal-gamma-(L-lysyl)-L-glutamate + H2O = [amino-group carrier protein]-C-terminal-L-glutamate + L-lysine [RHEA:48684]
  [amino-group carrier protein]-C-terminal-gamma-(L-ornithyl)-L-glutamate + H2O = [amino-group carrier protein]-C-terminal-L-glutamate + L-ornithine [RHEA:52676]

Pathway: L-lysine biosynthesis via AAA pathway (amino-acid biosynthesis) in Haloarcula taiwanensis.
